Biotin biosynthesis in Mycobacterium angelicum

Class: Cofactor biosynthesis. Proteins placed by automatic annotation (unreviewed entries).

Sub-pathway: 7,8-diaminononanoate from 8-amino-7-oxononanoate (SAM route)
Step 1 of 1: adenosylmethionine--8-amino-7-oxononanoate transaminase (EC 2.6.1.62). Genes: bioA (BST12_06395, A0A1X0A105)
  (8S)-8-amino-7-oxononanoate + S-adenosyl-L-methionine = S-adenosyl-4-methylsulfanyl-2-oxobutanoate + (7R,8S)-7,8-diammoniononanoate [RHEA:16861]

Sub-pathway: biotin from 7,8-diaminononanoate
Step 1 of 2: dethiobiotin synthase (EC 6.3.3.3). Genes: bioD (BST12_06405, A0A1X0A145)
  (7R,8S)-7,8-diammoniononanoate + CO2 + ATP = (4R,5S)-dethiobiotin + ADP + phosphate + 3 H(+) [RHEA:15805]
Step 2 of 2: biotin synthase (EC 2.8.1.6). Genes: bioB (BST12_06435, A0A1X0A1K0)
  (4R,5S)-dethiobiotin + (sulfur carrier)-SH + 2 reduced [2Fe-2S]-[ferredoxin] + 2 S-adenosyl-L-methionine = (sulfur carrier)-H + biotin + 2 5'-deoxyadenosine + 2 L-methionine + 2 oxidized [2Fe-2S]-[ferredoxin] [RHEA:22060]
